A KEGG organism pathway
Organism: Thalassovita mediterranea (Prokaryotes > Bacteria > Alphaproteobacteria > Thalassovita)
Genes are placed on KEGG's reference pathway by orthology. The organism may not use every step.

[Reaction sequence 1]
Step 1: Phosphoenolpyruvate + CO2 => Oxaloacetate. Orthophosphate + Oxaloacetate <=> H2O + Phosphoenolpyruvate + CO2 (R00345, EC 4.1.1.31). Catalysed by phosphoenolpyruvate carboxylase: KUV46_10310.
Step 2: Oxaloacetate => (S)-Malate. (S)-Malate + NAD+ <=> Oxaloacetate + NADH + H+ (R00342, EC 1.1.1.37). Catalysed by malate dehydrogenase: KUV46_11225.

[Reaction sequence 2]
Step 1: (S)-Malate <=> Pyruvate + CO2. (S)-Malate + NADP+ <=> Pyruvate + CO2 + NADPH + H+ (R00216, EC 1.1.1.40). Catalysed by malate dehydrogenase (oxaloacetate-decarboxylating)(NADP+): KUV46_03675.
Step 2: Pyruvate => Phosphoenolpyruvate. ATP + Pyruvate + Orthophosphate <=> AMP + Phosphoenolpyruvate + Diphosphate (R00206, EC 2.7.9.1). Catalysed by pyruvate, orthophosphate dikinase: ppdK (KUV46_01100).

[Reaction sequence 3 (genes listed for only part of it)]
Step 1: CO2 + D-Ribulose 1,5-bisphosphate => 3-Phospho-D-glycerate. Reaction R00024. No gene is listed for this step.
Step 2: 3-Phospho-D-glycerate => 3-Phospho-D-glyceroyl phosphate. ATP + 3-Phospho-D-glycerate <=> ADP + 3-Phospho-D-glyceroyl phosphate (R01512, EC 2.7.2.3). Catalysed by phosphoglycerate kinase: KUV46_05400.
Step 3: 3-Phospho-D-glyceroyl phosphate => D-Glyceraldehyde 3-phosphate. D-Glyceraldehyde 3-phosphate + Orthophosphate + NAD+ <=> 3-Phospho-D-glyceroyl phosphate + NADH + H+ (R01061, EC 1.2.1.12). Catalysed by glyceraldehyde 3-phosphate dehydrogenase (phosphorylating): gap (KUV46_05405).
Step 4: D-Glyceraldehyde 3-phosphate <=> Glycerone phosphate (R01015, EC 5.3.1.1). Catalysed by triosephosphate isomerase (TIM): tpiA (KUV46_13485).
Step 5: D-Glyceraldehyde 3-phosphate + Glycerone phosphate => D-Fructose 1,6-bisphosphate. D-Fructose 1,6-bisphosphate <=> Glycerone phosphate + D-Glyceraldehyde 3-phosphate (R01068, EC 4.1.2.13). Catalysed by fructose-bisphosphate aldolase, class I: KUV46_05395.
Step 6: D-Fructose 1,6-bisphosphate => D-Fructose 6-phosphate. D-Fructose 1,6-bisphosphate + H2O <=> D-Fructose 6-phosphate + Orthophosphate (R00762, EC 3.1.3.11). Catalysed by fructose-1,6-bisphosphatase II / sedoheptulose-1,7-bisphosphatase: glpX (KUV46_13785).
Step 7: D-Fructose 6-phosphate + D-Glyceraldehyde 3-phosphate <=> D-Erythrose 4-phosphate + D-Xylulose 5-phosphate (R01067, EC 2.2.1.1). Catalysed by transketolase: tkt (KUV46_05415), KUV46_07650.
Step 8: D-Erythrose 4-phosphate + Glycerone phosphate => Sedoheptulose 1,7-bisphosphate. Sedoheptulose 1,7-bisphosphate <=> Glycerone phosphate + D-Erythrose 4-phosphate (R01829, EC 4.1.2.13). Catalysed by fructose-bisphosphate aldolase, class I: KUV46_05395.
Step 9: From the product of step 7: D-Erythrose 4-phosphate + D-Fructose 6-phosphate => Sedoheptulose 7-phosphate + D-Glyceraldehyde 3-phosphate. Sedoheptulose 7-phosphate + D-Glyceraldehyde 3-phosphate <=> D-Erythrose 4-phosphate + D-Fructose 6-phosphate (R08575, EC 2.2.1.2). Catalysed by transaldolase: fsa (KUV46_05700).
Step 10: From the product of step 8: Sedoheptulose 1,7-bisphosphate => Sedoheptulose 7-phosphate. Sedoheptulose 1,7-bisphosphate + H2O <=> Sedoheptulose 7-phosphate + Orthophosphate (R01845, EC 3.1.3.11, 3.1.3.37). Catalysed by fructose-1,6-bisphosphatase II / sedoheptulose-1,7-bisphosphatase: glpX.
Step 11: Sedoheptulose 7-phosphate + D-Glyceraldehyde 3-phosphate <=> D-Ribose 5-phosphate + D-Xylulose 5-phosphate (R01641, EC 2.2.1.1). Catalysed by transketolase: tkt, KUV46_07650.
Step 12: D-Ribose 5-phosphate <=> D-Ribulose 5-phosphate (R01056, EC 5.3.1.6). Catalysed by ribose 5-phosphate isomerase A: rpiA (KUV46_13905).
Step 13: From the product of step 11: D-Xylulose 5-phosphate => D-Ribulose 5-phosphate. D-Ribulose 5-phosphate <=> D-Xylulose 5-phosphate (R01529, EC 5.1.3.1). Catalysed by ribulose-phosphate 3-epimerase: rpe (KUV46_05130).
Step 14: D-Ribulose 5-phosphate => D-Ribulose 1,5-bisphosphate. Reaction R01523. No gene is listed for this step.

This pathway is Carbon fixation in photosynthetic organisms - Thalassovita mediterranea.
KEGG pathway tmd00710
Class: Metabolism > Energy metabolism

[Modules complete in this genome]
  CAM (Crassulacean acid metabolism), dark (M00168)
  CAM (Crassulacean acid metabolism), light (M00169)
